Organism: Latimeria chalumnae. Proteins placed by automatic annotation (unreviewed entries).

Member: N-acylneuraminate cytidylyltransferase (EC 2.7.7.43). Genes: LOC102354669 (H3A774)
  an N-acylneuraminate + CTP = a CMP-N-acyl-beta-neuraminate + diphosphate [RHEA:11344]
Member: CMP-N-acetylneuraminate monooxygenase (EC 1.14.18.2). Genes: CMAH (H2ZVX4)
  CMP-N-acetyl-beta-neuraminate + 2 Fe(II)-[cytochrome b5] + O2 + 2 H(+) = CMP-N-glycoloyl-beta-neuraminate + 2 Fe(III)-[cytochrome b5] + H2O [RHEA:16145]

Pathway: N-acetylneuraminate metabolism (amino-sugar metabolism) in Latimeria chalumnae.
